# Sphingolipid metabolism - Glycomyces sp. TRM65418
KEGG pathway gly00600
Organism: Glycomyces sp. TRM65418 (Prokaryotes > Bacteria > Actinomycetota > Glycomyces)
Derived from the reference map by orthology, which does not show that the pathway is active here.
Class: Metabolism > Lipid metabolism

Reactions
  Digalactosylceramide => Galactosylceramide. Digalactosylceramide + H2O <=> Galactosylceramide + D-Galactose (R04019, EC 3.2.1.22). Catalysed by alpha-galactosidase: K3N28_00085, K3N28_00155, K3N28_07260, K3N28_09915.
  Lactosylceramide => Glucosylceramide. Lactosylceramide + H2O <=> Glucosylceramide + D-Galactose (R03355, EC 3.2.1.23). Catalysed by beta-galactosidase: K3N28_00995.
  Gangliotriaosylceramide-II3 sulfate => Lactosylceramide sulfate. Gangliotriaosylceramide-II3 sulfate + H2O <=> Lactosylceramide sulfate + N-Acetyl-D-galactosamine (R12963, EC 3.2.1.52). Catalysed by hexosaminidase: K3N28_16190.
  Globoside => alpha-D-Galactosyl-(1->4)-beta-D-galactosyl-(1->4)-beta-D-glucosyl-(1<->1)-ceramide. alpha-D-Galactosyl-(1->4)-beta-D-galactosyl-(1->4)-beta-D-glucosyl-(1<->1)-ceramide + N-Acetyl-D-galactosamine <=> Globoside + H2O (R04184, EC 3.2.1.52). Catalysed by hexosaminidase: K3N28_16190.
  alpha-D-Galactosyl-(1->4)-beta-D-galactosyl-(1->4)-beta-D-glucosyl-(1<->1)-ceramide => Lactosylceramide. alpha-D-Galactosyl-(1->4)-beta-D-galactosyl-(1->4)-beta-D-glucosyl-(1<->1)-ceramide + H2O <=> D-Galactose + Lactosylceramide (R03618, EC 3.2.1.22). Catalysed by alpha-galactosidase: K3N28_00085, K3N28_00155, K3N28_07260, K3N28_09915.
  N-Acetyl-D-galactosaminyl-(N-acetylneuraminyl)-D-galactosyl-D-glucosylceramide => GM3. N-Acetyl-D-galactosaminyl-(N-acetylneuraminyl)-D-galactosyl-D-glucosylceramide + H2O <=> GM3 + N-Acetyl-D-galactosamine (R04586, EC 3.2.1.52). Catalysed by hexosaminidase: K3N28_16190.
  GA2 => Lactosylceramide. GA2 + H2O <=> Lactosylceramide + N-Acetyl-D-galactosamine (R03492, EC 3.2.1.52). Catalysed by hexosaminidase: K3N28_16190.
